Alanine, aspartate and glutamate metabolism - Algoriphagus sp. NBT04N3
KEGG pathway algo00250
Organism: Algoriphagus sp. NBT04N3 (Prokaryotes > Bacteria > Bacteroidota > Algoriphagus)
Derived from the reference map by orthology, which does not show that the pathway is active here.
Class: Metabolism > Amino acid metabolism

[Reactions]
* Succinate semialdehyde => Succinate. Succinate semialdehyde + NAD+ + H2O <=> Succinate + NADH + H+ (R00713, EC 1.2.1.16). Catalysed by succinate-semialdehyde dehydrogenase / glutarate-semialdehyde dehydrogenase: GYM62_01570.
* Succinate semialdehyde => Succinate. Succinate semialdehyde + NADP+ + H2O <=> Succinate + NADPH + H+ (R00714, EC 1.2.1.16, 1.2.1.79). Catalysed by succinate-semialdehyde dehydrogenase / glutarate-semialdehyde dehydrogenase: GYM62_01570.
* L-Glutamate <=> Ammonia + 2-Oxoglutarate. L-Glutamate + NAD+ + H2O <=> 2-Oxoglutarate + Ammonia + NADH + H+ (R00243, EC 1.4.1.3). Catalysed by glutamate dehydrogenase (NAD(P)+): GYM62_20100.
* L-Glutamate <=> Ammonia + 2-Oxoglutarate. L-Glutamate + NADP+ + H2O <=> 2-Oxoglutarate + Ammonia + NADPH + H+ (R00248, EC 1.4.1.13, 1.4.1.3). Catalysed by glutamate dehydrogenase (NAD(P)+): GYM62_20100; glutamate synthase (NADPH) large chain: gltB (GYM62_18775); glutamate synthase (NADPH) small chain: GYM62_18770.
* L-Glutamine + 2-Oxoglutarate => L-Glutamate. 2 L-Glutamate + NADP+ <=> L-Glutamine + 2-Oxoglutarate + NADPH + H+ (R00114, EC 1.4.1.13). Catalysed by glutamate synthase (NADPH) large chain: gltB; glutamate synthase (NADPH) small chain: GYM62_18770.
* L-Glutamate => L-Glutamine. ATP + L-Glutamate + Ammonia <=> ADP + Orthophosphate + L-Glutamine (R00253, EC 6.3.1.2). Catalysed by glutamine synthetase: GYM62_04515.
* L-Glutamine => Ammonia + L-Glutamate. L-Glutamine + H2O <=> L-Glutamate + Ammonia (R00256, EC 3.5.1.2, 6.3.5.5). Catalysed by glutaminase: GYM62_12850; carbamoyl-phosphate synthase large subunit: carB (GYM62_15295); carbamoyl-phosphate synthase small subunit: carA (GYM62_14065).
* L-Glutamine => Carbamoyl phosphate. 2 ATP + L-Glutamine + HCO3- + H2O <=> 2 ADP + Orthophosphate + L-Glutamate + Carbamoyl phosphate (R00575, EC 6.3.5.5). Catalysed by carbamoyl-phosphate synthase large subunit: carB; carbamoyl-phosphate synthase small subunit: carA.
* 2-Oxoglutaramate => 2-Oxoglutarate. 2-Oxoglutaramate + H2O <=> 2-Oxoglutarate + Ammonia (R00269, EC 3.5.1.3). Catalysed by omega-amidase: GYM62_20770.
* L-Glutamine => D-Glucosamine 6-phosphate. L-Glutamine + D-Fructose 6-phosphate <=> L-Glutamate + D-Glucosamine 6-phosphate (R00768, EC 2.6.1.16). Catalysed by glutamine---fructose-6-phosphate transaminase (isomerizing): glmS (GYM62_18130).
* L-Glutamine => 5-Phosphoribosylamine. 5-Phosphoribosylamine + Diphosphate + L-Glutamate <=> L-Glutamine + 5-Phospho-alpha-D-ribose 1-diphosphate + H2O (R01072, EC 2.4.2.14). Catalysed by amidophosphoribosyltransferase: GYM62_02910.
* (S)-1-Pyrroline-5-carboxylate <=> L-Glutamate. (S)-1-Pyrroline-5-carboxylate + NAD+ + 2 H2O <=> L-Glutamate + NADH + H+ (R00707, EC 1.2.1.88). Catalysed by 1-pyrroline-5-carboxylate dehydrogenase: pruA (GYM62_00070).
* (S)-1-Pyrroline-5-carboxylate <=> L-Glutamate. (S)-1-Pyrroline-5-carboxylate + NADP+ + 2 H2O <=> L-Glutamate + NADPH + H+ (R00708, EC 1.2.1.88). Catalysed by 1-pyrroline-5-carboxylate dehydrogenase: pruA.
* Pyruvate => L-Alanine. L-Alanine + NAD+ + H2O <=> Pyruvate + Ammonia + NADH + H+ (R00396, EC 1.4.1.1). Catalysed by alanine dehydrogenase: GYM62_02815, ald (GYM62_05155).
* 2-Oxosuccinamate => Oxaloacetate. 2-Oxosuccinamate + H2O <=> Oxaloacetate + Ammonia (R00348, EC 3.5.1.3). Catalysed by omega-amidase: GYM62_20770.
* L-Aspartate <=> Oxaloacetate. L-Aspartate + 2-Oxoglutarate <=> Oxaloacetate + L-Glutamate (R00355, EC 2.6.1.1). Catalysed by aspartate aminotransferase: GYM62_06365, GYM62_20675.
* L-Asparagine => L-Aspartate. L-Asparagine + H2O <=> L-Aspartate + Ammonia (R00485, EC 3.5.1.1). Catalysed by L-asparaginase: GYM62_03285, GYM62_13205.
* L-Aspartate <=> L-Asparagine. ATP + L-Aspartate + L-Glutamine + H2O <=> AMP + Diphosphate + L-Asparagine + L-Glutamate (R00578, EC 6.3.5.4). Catalysed by asparagine synthase (glutamine-hydrolysing): asnB (GYM62_03775), asnB (GYM62_03790), asnB (GYM62_03810), asnB (GYM62_17620).
* L-Aspartate => N6-(1,2-Dicarboxyethyl)-AMP. GTP + IMP + L-Aspartate <=> GDP + Orthophosphate + N6-(1,2-Dicarboxyethyl)-AMP (R01135, EC 6.3.4.4). Catalysed by adenylosuccinate synthase: GYM62_02665.
* N6-(1,2-Dicarboxyethyl)-AMP => Fumarate. N6-(1,2-Dicarboxyethyl)-AMP <=> Fumarate + AMP (R01083, EC 4.3.2.2). Catalysed by adenylosuccinate lyase: purB (GYM62_11805).
* L-Aspartate => N-Carbamoyl-L-aspartate. Carbamoyl phosphate + L-Aspartate <=> Orthophosphate + N-Carbamoyl-L-aspartate (R01397, EC 2.1.3.2). Catalysed by aspartate carbamoyltransferase catalytic subunit: GYM62_02250.
* L-Aspartate => N-(L-Arginino)succinate. ATP + L-Citrulline + L-Aspartate <=> AMP + Diphosphate + N-(L-Arginino)succinate (R01954, EC 6.3.4.5). Catalysed by argininosuccinate synthase: GYM62_06960.
* N-(L-Arginino)succinate => Fumarate. N-(L-Arginino)succinate <=> Fumarate + L-Arginine (R01086, EC 4.3.2.1). Catalysed by argininosuccinate lyase: argH (GYM62_06930).
